One subsystem of Path2Models BMID000000140257, a genome-scale metabolic model of Oryzias latipes: 21 reactions and 31 genes.
The model assigns no subsystems; reactions are grouped by the KEGG pathway of their KEGG reaction, so a group may be only a fragment of its pathway. Arrows are two-way because the pipeline did not curate directions.

reaction | equation | compartment | EC | gene rule | PMID
D-fructose-1,6-bisphosphate D-glyceraldehyde-3-phosphate-lyase (glycerone-phosphate-forming) | D-fructofuranose 1,6-bisphosphate(4-) ⇌ D-glyceraldehyde 3-phosphate + glycerone phosphate | intracellular | 4.1.2.13 | aldoab or aldocb or aldob or aldoca | -
2-deoxy-D-ribose-5-phosphate acetaldehyde-lyase (D-glyceraldehyde-3-phosphate-forming) | D-glyceraldehyde 3-phosphate + acetaldehyde ⇌ 2-deoxy-D-ribofuranose 5-phosphate(2-) | intracellular | 4.1.2.4 | dera | -
R02750 | H(+) + 2-deoxy-D-ribofuranose 5-phosphate(2-) + ADP ⇌ ATP + Deoxyribose | intracellular | 2.7.1.15 | rbks | -
2-deoxy-D-ribose 1-phosphate 1,5-phosphomutase | 2-deoxy-alpha-D-ribose 1-phosphate(2-) ⇌ 2-deoxy-D-ribofuranose 5-phosphate(2-) | intracellular | 5.4.2.7 | LOC101164775 | -
Sedoheptulose-7-phosphate:D-glyceraldehyde-3-phosphate glycolaldehyde transferase | sedoheptulose 7-phosphate(2-) + D-glyceraldehyde 3-phosphate ⇌ D-xylulose 5-phosphate(2-) + D-ribose 5-phosphate | intracellular | 2.2.1.1 | tktb or LOC101161401 or LOC101162749 | -
ATP:D-ribose-5-phosphate diphosphotransferase | H(+) + AMP + 5-phosphoribosyl diphosphate ⇌ ATP + D-ribose 5-phosphate | intracellular | 2.7.6.1 | prps1b or LOC101173845 | -
D-Ribose 1,5-phosphomutase | alpha-D-ribose 1-phosphate(2-) ⇌ D-ribose 5-phosphate | intracellular | 5.4.2.2, 5.4.2.7 | LOC101164775 or pgm1 | -
ATP:D-ribose 5-phosphotransferase | H(+) + ADP + D-ribose 5-phosphate ⇌ ATP + beta-D-ribose | intracellular | 2.7.1.15 | rbks | -
D-ribose-5-phosphate aldose-ketose-isomerase | D-ribulose 5-phosphate(2-) ⇌ D-ribose 5-phosphate | intracellular | 5.3.1.20, 5.3.1.6 | rpia | -
D-Ribulose-5-phosphate 3-epimerase | D-xylulose 5-phosphate(2-) ⇌ D-ribulose 5-phosphate(2-) | intracellular | 5.1.3.1 | rpe | -
6-phospho-D-gluconate:NADP+ 2-oxidoreductase (decarboxylating) | CO(2) + D-ribulose 5-phosphate(2-) + NADPH ⇌ 6-phosphonatooxy-D-gluconate + NADP(+) | intracellular | 1.1.1.-, 1.1.1.44 | pgd | -
6-Phospho-D-glucono-1,5-lactone lactonohydrolase | H2O + 6-O-phosphono-D-glucono-1,5-lactone ⇌ H(+) + 6-phosphonatooxy-D-gluconate | intracellular | 3.1.1.31 | pgls or h6pd | -
D-glucose-6-phosphate:NADP+ 1-oxidoreductase | H(+) + 6-O-phosphono-D-glucono-1,5-lactone + NADPH ⇌ NADP(+) + beta-D-glucose 6-phosphate(2-) | intracellular | 1.1.1.49 | LOC101158357 or h6pd | -
alpha-D-Glucose 6-phosphate ketol-isomerase | alpha-D-glucose 6-phosphate(2-) ⇌ beta-D-glucose 6-phosphate(2-) | intracellular | 5.1.3.15, 5.3.1.9 | gpib or gpia | -
D-Fructose 6-phosphate:D-glyceraldehyde-3-phosphate glycolaldehyde transferase | D-xylulose 5-phosphate(2-) + D-erythrose 4-phosphate(2-) ⇌ D-glyceraldehyde 3-phosphate + beta-D-fructofuranose 6-phosphate(2-) | intracellular | 2.2.1.1 | tktb or LOC101161401 or LOC101162749 | -
sedoheptulose-7-phosphate:D-glyceraldehyde-3-phosphate glyceronetransferase | D-erythrose 4-phosphate(2-) + beta-D-fructofuranose 6-phosphate(2-) ⇌ sedoheptulose 7-phosphate(2-) + D-glyceraldehyde 3-phosphate | intracellular | 2.2.1.2 | taldo1 | -
ATP:D-fructose-6-phosphate 1-phosphotransferase | H(+) + D-fructofuranose 1,6-bisphosphate(4-) + ADP ⇌ ATP + beta-D-fructofuranose 6-phosphate(2-) | intracellular | 2.7.1.11 | pfkpa or pfkma or LOC101163356 or pfkla or pfkmb or fbp1b or fbp2 or fbp1a | -
D-Fructose-1,6-bisphosphate 1-phosphohydrolase | H2O + D-fructofuranose 1,6-bisphosphate(4-) ⇌ beta-D-fructofuranose 6-phosphate(2-) + phosphate | intracellular | 3.1.3.11 | fbp1b or fbp2 or fbp1a or pfkpa or pfkma or LOC101163356 or pfkla or pfkmb | -
alpha-D-Glucose 6-phosphate ketol-isomerase | beta-D-fructofuranose 6-phosphate(2-) ⇌ alpha-D-glucose 6-phosphate(2-) | intracellular | 5.3.1.9 | gpib or gpia | -
ADP:D-fructose-6-phosphate 1-phosphotransferase | H(+) + AMP + D-fructofuranose 1,6-bisphosphate(4-) ⇌ ADP + beta-D-fructofuranose 6-phosphate(2-) | intracellular | 2.7.1.146 | pfkpa or fbp1b or fbp2 or fbp1a or pfkma or LOC101163356 or pfkla or pfkmb | -
D-Glucono-1,5-lactone lactonohydrolase | H2O + D-glucono-1,5-lactone ⇌ H(+) + D-gluconate | intracellular | 3.1.1.17 | rgn | -

Genes: aldoab, aldocb, aldob, aldoca, pfkpa, pfkma, LOC101163356, pfkla, pfkmb, fbp1b, fbp2, fbp1a, gpib, gpia, rbks, LOC101164775, dera, prps1b, LOC101173845, pgm1, tktb, LOC101161401, LOC101162749, rpia, rpe, pgd, pgls, h6pd, LOC101158357, rgn, taldo1

Subsystem: Pentose phosphate pathway